# Base excision repair - Dechloromonas sp. HYN0024
KEGG pathway dey03410
Organism: Dechloromonas sp. HYN0024 (Prokaryotes > Bacteria > Betaproteobacteria > Dechloromonas)
The steps and any description are KEGG's general ones. This genome's genes are matched to them by orthology.
Class: Genetic Information Processing > Replication and repair

Base excision repair (BER) is the predominant DNA damage repair pathway for the processing of small base lesions, derived from oxidation and alkylation damages. BER is normally defined as DNA repair initiated by lesion-specific DNA glycosylases and completed by either of the two sub-pathways: short-patch BER where only one nucleotide is replaced and long-patch BER where 2-13 nucleotides are replaced. Each sub-pathway of BER relies on the formation of protein complexes that assemble at the site of the DNA lesion and facilitate repair in a coordinated fashion. This process of complex formation appears to provide an increase in specificity and efficiency to the BER pathway, thereby facilitating the maintenance of genome integrity by preventing the accumulation of highly toxic repair intermediates.

Genes:
* nth (HYN24_10655): endonuclease III [K10773; EC 3.2.2.-, 4.2.99.18]
* mutY (HYN24_00360): A/G-specific adenine glycosylase [K03575; EC 3.2.2.31]
* HYN24_13730: bifunctional DNA-formamidopyrimidine glycosylase/DNA-(apurinic or apyrimidinic site) lyase [K10563; EC 3.2.2.23, 4.2.99.18]
* HYN24_03855: DNA-3-methyladenine glycosylase 2 family protein [K01247; EC 3.2.2.21]
* HYN24_08745: DNA-3-methyladenine glycosylase I [K01246; EC 3.2.2.20]
* HYN24_06920: uracil-DNA glycosylase [K21929; EC 3.2.2.27]
* HYN24_07225: uracil-DNA glycosylase [K21929; EC 3.2.2.27]
* xth (HYN24_00645): exodeoxyribonuclease III [K01142; EC 3.1.11.2]
* xth (HYN24_13380): exodeoxyribonuclease III [K01142; EC 3.1.11.2]
* HYN24_00825: DNA polymerase I [K02335; EC 2.7.7.7]
* recJ (HYN24_09450): single-stranded-DNA-specific exonuclease RecJ [K07462; EC 3.1.-.-]
* ligA (HYN24_08655): NAD-dependent DNA ligase LigA [K01972; EC 6.5.1.2]
